Pathway: Ascorbate and aldarate metabolism - Streptomyces rutgersensis
KEGG pathway srug00053
Organism: Streptomyces rutgersensis (Prokaryotes > Bacteria > Actinomycetota > Streptomyces)
Derived from the reference map by orthology, which does not show that the pathway is active here.
Class: Metabolism > Carbohydrate metabolism

[Reactions]
- UDP-glucose => UDP-glucuronate. UDP-glucose + H2O + 2 NAD+ <=> UDP-glucuronate + 2 NADH + 2 H+ (R00286, EC 1.1.1.22). Catalysed by UDPglucose 6-dehydrogenase: F0345_18550.
- L-Ribulose 5-phosphate <=> D-Xylulose 5-phosphate (R05850, EC 5.1.3.4). Catalysed by L-ribulose-5-phosphate 4-epimerase: araD (F0345_15565).
- D-Glucuronolactone <=> D-Glucarate. D-Glucuronolactone + NAD+ + 2 H2O <=> D-Glucarate + NADH + H+ (R02957, EC 1.2.1.3). Catalysed by aldehyde dehydrogenase (NAD+): F0345_09695, F0345_12180.
- 5-Dehydro-4-deoxy-D-glucarate <=> 2,5-Dioxopentanoate. 5-Dehydro-4-deoxy-D-glucarate <=> 2,5-Dioxopentanoate + H2O + CO2 (R02279, EC 4.2.1.41). Catalysed by 5-dehydro-4-deoxyglucarate dehydratase: kdgD (F0345_24620).
- 2,5-Dioxopentanoate <=> 2-Oxoglutarate. 2,5-Dioxopentanoate + NADP+ + H2O <=> 2-Oxoglutarate + NADPH + H+ (R00264, EC 1.2.1.26, 1.2.1.3). Catalysed by aldehyde dehydrogenase (NAD+): F0345_09695, F0345_12180; 2,5-dioxopentanoate dehydrogenase: F0345_24615.

[Compounds on the reference map, across all species]
Pyruvate; 2-Oxoglutarate; UDP-glucose; Ascorbate; GDP-mannose; myo-Inositol; UDP-glucuronate; D-Glucuronate; D-Arabinose; D-Xylulose 5-phosphate; L-Arabinose; D-Galacturonate; 2,5-Dioxopentanoate; L-Arabinonate; D-Tagaturonate; UDP-D-galacturonate; 3-Dehydro-L-gulonate; D-Arabinono-1,4-lactone; 5-Dehydro-4-deoxy-D-glucarate; 2-Dehydro-3-deoxy-L-arabinonate; L-Gulonate; D-Glucarate; D-Arabinonate; D-Galactarate; L-Gulono-1,4-lactone; Monodehydroascorbate; L-Ribulose 5-phosphate; L-Arabinono-1,4-lactone; L-Galactono-1,4-lactone; 2-Hydroxy-3-oxopropanoate; Threonate; L-Galactose; GDP-L-galactose; D-Glucuronolactone; beta-D-Glucuronoside; 3-Dehydro-L-threonate; L-xylo-Hexulonolactone; L-Xylulose 5-phosphate; 2-Dehydro-3-deoxy-D-xylonate; 2-Dehydro-3-deoxy-D-glucarate; 1-Phospho-alpha-D-galacturonate; (4R,5S)-4,5,6-Trihydroxy-2,3-dioxohexanoate; D-Glucuronate 1-phosphate; L-Xylonate; L-Lyxonate; Dehydroascorbate; Dehydro-D-arabinono-1,4-lactone; 3-Dehydro-L-gulonate 6-phosphate; L-Gulose; L-Gulose 1-phosphate; GDP-L-gulose; beta-L-Galactose 1-phosphate; L-Galactonate; L-Ascorbate 6-phosphate; D-Galactaro-1,5-lactone; D-Galactaro-1,4-lactone; L-Galactono-1,5-lactone

[Related pathways]
- Citrate cycle (TCA cycle); Pentose and glucuronate interconversions; Fructose and mannose metabolism; Amino sugar and nucleotide sugar metabolism; Glyoxylate and dicarboxylate metabolism
